Protein modification > phosphorylation > CAMK protein kinase superfamily > SNF1-related protein kinase (SnRK3)
Miscanthus sinensis, MapMan bin assignment (PLAZA 5.0)

Identifier: 18.4.5.3
Parent bin: Protein modification > phosphorylation > CAMK protein kinase superfamily

Genes assigned to this bin (44):
Misin01G360100 Misin01G372100 Misin01G501700 Misin02G340400 Misin02G362400 Misin02G499200 Misin03G014000 Misin03G167800 Misin03G167900 Misin03G340700 Misin04G028100 Misin04G188900 Misin04G393700 Misin04G394500 Misin04G402400 Misin05G027400 Misin05G135300 Misin05G277100 Misin05G316000 Misin06G014700 Misin06G014900 Misin06G119500 Misin06G269000 Misin07G048300 Misin07G299500
Misin08G044300 Misin09G010700 Misin10G033300 Misin10G033400 Misin13G117700 Misin14G041700 Misin14G049500 Misin15G006900 Misin15G044000 Misin16G049800 Misin16G174100 Misin16G199000 Misin17G039800 Misin17G112800 Misin17G173000 Misin17G202500 Misin19G178300 MisinT044200 MisinT332300
